# Lysine biosynthesis - Microbacterium triticisoli
KEGG pathway mimz00300
Organism: Microbacterium triticisoli (Prokaryotes > Bacteria > Actinomycetota > Microbacterium)
Derived from the reference map by orthology, which does not show that the pathway is active here.
Only part of this genome's gene assignments is listed here.
Class: Metabolism > Amino acid metabolism

Lysine biosynthesis, succinyl-DAP pathway, aspartate => lysine (module M00016, complete in this genome):
1) L-Aspartate => 4-Phospho-L-aspartate. Reaction R00480.
2) 4-Phospho-L-aspartate => L-Aspartate 4-semialdehyde. Reaction R02291.
3) L-Aspartate 4-semialdehyde => (2S,4S)-4-Hydroxy-2,3,4,5-tetrahydrodipicolinate. Reaction R10147.
4) (2S,4S)-4-Hydroxy-2,3,4,5-tetrahydrodipicolinate => 2,3,4,5-Tetrahydrodipicolinate. 2,3,4,5-Tetrahydrodipicolinate + NAD+ + H2O <=> (2S,4S)-4-Hydroxy-2,3,4,5-tetrahydrodipicolinate + NADH + H+ (R04198, EC 1.17.1.8). Catalysed by 4-hydroxy-tetrahydrodipicolinate reductase: dapB (OED01_06480). Alternatively: 2,3,4,5-Tetrahydrodipicolinate + NADP+ + H2O <=> (2S,4S)-4-Hydroxy-2,3,4,5-tetrahydrodipicolinate + NADPH + H+ (R04199, EC 1.17.1.8). Catalysed by 4-hydroxy-tetrahydrodipicolinate reductase: dapB.
5) 2,3,4,5-Tetrahydrodipicolinate => N-Succinyl-2-L-amino-6-oxoheptanedioate. Succinyl-CoA + 2,3,4,5-Tetrahydrodipicolinate + H2O <=> CoA + N-Succinyl-2-L-amino-6-oxoheptanedioate (R04365, EC 2.3.1.117). Catalysed by 2,3,4,5-tetrahydropyridine-2,6-dicarboxylate N-succinyltransferase: dapD (OED01_05180).
6) N-Succinyl-2-L-amino-6-oxoheptanedioate <=> N-Succinyl-LL-2,6-diaminoheptanedioate. N-Succinyl-LL-2,6-diaminoheptanedioate + 2-Oxoglutarate <=> N-Succinyl-2-L-amino-6-oxoheptanedioate + L-Glutamate (R04475, EC 2.6.1.17). Catalysed by N-succinyldiaminopimelate aminotransferase: OED01_05360.
7) N-Succinyl-LL-2,6-diaminoheptanedioate => LL-2,6-Diaminoheptanedioate. N-Succinyl-LL-2,6-diaminoheptanedioate + H2O <=> Succinate + LL-2,6-Diaminoheptanedioate (R02734, EC 3.5.1.18). Catalysed by succinyl-diaminopimelate desuccinylase: dapE (OED01_05185).
8) LL-2,6-Diaminoheptanedioate <=> meso-2,6-Diaminoheptanedioate (R02735, EC 5.1.1.7). Catalysed by diaminopimelate epimerase: dapF (OED01_06595).
9) meso-2,6-Diaminoheptanedioate => L-Lysine. Reaction R00451.

Further reactions:
UDP-N-acetylmuramoyl-L-alanyl-gamma-D-glutamyl-meso-2,6-diaminopimelate => UDP-N-acetylmuramoyl-L-alanyl-D-glutamyl-6-carboxy-L-lysyl-D-alanyl-D-alanine. ATP + UDP-N-acetylmuramoyl-L-alanyl-gamma-D-glutamyl-meso-2,6-diaminopimelate + D-Alanyl-D-alanine <=> ADP + Orthophosphate + UDP-N-acetylmuramoyl-L-alanyl-D-glutamyl-6-carboxy-L-lysyl-D-alanyl-D-alanine (R04617, EC 6.3.2.10). Catalysed by UDP-N-acetylmuramoyl-tripeptide--D-alanyl-D-alanine ligase: OED01_09925.

Modules complete in this genome:
Lysine biosynthesis, succinyl-DAP pathway, aspartate => lysine (M00016)
